Organism: Tersicoccus phoenicis. Proteins placed by automatic annotation (unreviewed entries).

Sub-pathway: protein N(6)-(lipoyl)lysine from octanoyl-[acyl-carrier-protein]
Step 1 of 2: lipoyl(octanoyl) transferase (EC 2.3.1.181). Genes: lipB (BKD30_02470, A0A1R1LJU5)
  octanoyl-[ACP] + L-lysyl-[protein] = N(6)-octanoyl-L-lysyl-[protein] + holo-[ACP] + H(+) [RHEA:17665]
Step 2 of 2: lipoyl synthase (EC 2.8.1.8). Genes: lipA (BKD30_02475, A0A1R1LJW8)
  [[Fe-S] cluster scaffold protein carrying a second [4Fe-4S](2+) cluster] + N(6)-octanoyl-L-lysyl-[protein] + 2 oxidized [2Fe-2S]-[ferredoxin] + 2 S-adenosyl-L-methionine + 4 H(+) = [[Fe-S] cluster scaffold protein] + N(6)-[(R)-dihydrolipoyl]-L-lysyl-[protein] + 4 Fe(3+) + 2 hydrogen sulfide + 2 5'-deoxyadenosine + 2 L-methionine + 2 reduced [2Fe-2S]-[ferredoxin] [RHEA:16585]

Pathway: protein lipoylation via endogenous pathway (protein modification) in Tersicoccus phoenicis.
